Ribosome biogenesis in eukaryotes - Sarcophilus harrisii (Tasmanian devil)
KEGG pathway shr03008
Organism: Sarcophilus harrisii (Tasmanian devil) (Eukaryotes > Animals > Mammals > other Metatheria)
Genes are placed on KEGG's reference pathway by orthology. The organism may not use every step.
Class: Genetic Information Processing > Translation

[Genes]
  CSNK2B (100922225): casein kinase II subunit beta isoform X2 [K03115]
  CSNK2A2 (100917554): casein kinase II subunit alpha' isoform X1 [K03097; EC 2.7.11.1]
  CSNK2A1 (100919559): casein kinase II subunit alpha isoform X1 [K03097; EC 2.7.11.1]
  NOL6 (100928528): nucleolar protein 6 [K14544]
  RRP7A (100926070): ribosomal RNA-processing protein 7 homolog A [K14545]
  WDR43 (100929027): WD repeat-containing protein 43 [K14546]
  UTP4 (100915731): U3 small nucleolar RNA-associated protein 4 homolog isoform X1 [K14548]
  UTP15 (100917221): U3 small nucleolar RNA-associated protein 15 homolog [K14549]
  HEATR1 (100917590): HEAT repeat-containing protein 1 isoform X2 [K14550]
  WDR75 (100930510): WD repeat-containing protein 75 [K14552]
  UTP18 (100928817): U3 small nucleolar RNA-associated protein 18 homolog [K14553]
  WDR36 (100915578): WD repeat-containing protein 36 isoform X1 [K14554]
  TBL3 (100925155): transducin beta-like protein 3 [K14555]
  WDR3 (100935240): WD repeat-containing protein 3 [K14556]
  UTP6 (100923356): U3 small nucleolar RNA-associated protein 6 homolog [K14557]
  PWP2 (100929133): periodic tryptophan protein 2 homolog [K14558]
  MPHOSPH10 (100922850): U3 small nucleolar ribonucleoprotein protein MPP10 isoform X1 [K14559]
  IMP3 (100930029): U3 small nucleolar ribonucleoprotein protein IMP3 [K14560]
  IMP4 (100916509): U3 small nucleolar ribonucleoprotein protein IMP4 [K14561]
  TCOF1 (100918249): treacle protein isoform X1 [K14562]
  FBL (100933914): rRNA 2'-O-methyltransferase fibrillarin isoform X1 [K14563; EC 2.1.1.-]
  NOP56 (100918573): nucleolar protein 56 isoform X1 [K14564]
  NOP58 (100926300): nucleolar protein 58 [K14565]
  SNU13 (100924060): NHP2-like protein 1 [K12845]
  DKC1 (100922260): H/ACA ribonucleoprotein complex subunit DKC1 [K11131; EC 5.4.99.-]
  NHP2 (100916423): H/ACA ribonucleoprotein complex subunit 2 [K11129]
  GAR1 (100929516): H/ACA ribonucleoprotein complex subunit 1 isoform X2 [K11128]
  NOP10 (100915717): H/ACA ribonucleoprotein complex subunit 3 [K11130]
  FCF1 (100925739): rRNA-processing protein FCF1 homolog isoform X1 [K14566]
  UTP14A (100918419): U3 small nucleolar RNA-associated protein 14 homolog A isoform X1 [K14567]
  100919825: U3 small nucleolar RNA-associated protein 14 homolog A [K14567]
  DROSHA (100933882): ribonuclease 3 isoform X3 [K03685; EC 3.1.26.3]
  EMG1 (100916926): ribosomal RNA small subunit methyltransferase NEP1 [K14568; EC 2.1.1.260]
  BMS1 (100926689): ribosome biogenesis protein BMS1 homolog [K14569]
  NAT10 (100920496): RNA cytidine acetyltransferase isoform X1 [K14521; EC 2.3.1.-]
  RCL1 (100928523): RNA 3'-terminal phosphate cyclase-like protein isoform X1 [K11108]
  POP1 (100932424): ribonucleases P/MRP protein subunit POP1 [K01164; EC 3.1.26.5]
  RPP38 (100933940): ribonuclease P protein subunit p38 [K14523; EC 3.1.26.5]
  POP4 (100921211): ribonuclease P protein subunit p29 [K03538; EC 3.1.26.5]
  POP5 (111719271): ribonuclease P/MRP protein subunit POP5 [K03537; EC 3.1.26.5]
  RPP25L (100914271): ribonuclease P protein subunit p25-like protein [K14525; EC 3.1.26.5]
  RPP25 (116421954): ribonuclease P protein subunit p25 [K14525; EC 3.1.26.5]
  POP7 (100913960): ribonuclease P protein subunit p20 [K14527; EC 3.1.26.5]
  RPP30 (100923024): ribonuclease P protein subunit p30 isoform X1 [K03539; EC 3.1.26.5]
  RPP40 (100915491): ribonuclease P protein subunit p40 isoform X1 [K14530; EC 3.1.26.5]
  REXO1 (100931551): RNA exonuclease 1 homolog isoform X1 [K14570; EC 3.1.-.-]
  ACSM3 (100934328): acyl-coenzyme A synthetase ACSM3, mitochondrial isoform X3 [K14570; EC 3.1.-.-]
  REXO2 (100932692): oligoribonuclease, mitochondrial isoform X1 [K13288; EC 3.1.-.-]
  XRN1 (100934609): 5'-3' exoribonuclease 1 isoform X1 [K12618; EC 3.1.13.-]
  XRN2 (100926971): 5'-3' exoribonuclease 2 [K12619; EC 3.1.13.-]
  GTPBP4 (100929761): nucleolar GTP-binding protein 1 [K06943]
  GNL2 (100929403): nucleolar GTP-binding protein 2 [K14537]
  GNL3L (100919766): guanine nucleotide-binding protein-like 3-like protein [K14538]
  GNL3 (100929471): guanine nucleotide-binding protein-like 3 [K14538]
  NVL (100923080): nuclear valosin-containing protein-like isoform X1 [K14571]
  MDN1 (100923354): midasin [K14572]
  RBM28 (100930455): RNA-binding protein 28 isoform X1 [K14573]
  NOB1 (100916517): RNA-binding protein NOB1 [K11883]
  RAN (100913923): GTP-binding nuclear protein Ran [K07936]
  100916523: GTP-binding nuclear protein Ran [K07936]
  XPO1 (100928934): exportin-1 isoform X1 [K14290]
  NMD3 (100914380): 60S ribosomal export protein NMD3 [K07562]
  NXF1 (100918153): nuclear RNA export factor 1 isoform X1 [K14284]
  100914943: NTF2-related export protein 2 [K14285]
  NXT2 (100923209): LOW QUALITY PROTEIN: NTF2-related export protein 2 [K14285]
  105749534: NTF2-related export protein 2 [K14285]
  EIF6 (100915547): eukaryotic translation initiation factor 6 [K03264]
  SBDS (100917779): ribosome maturation protein SBDS [K14574]
  EFL1 (100915025): elongation factor-like GTPase 1 isoform X1 [K14536; EC 3.6.5.-]
  LSG1 (100924655): large subunit GTPase 1 homolog [K14539; EC 3.6.1.-]
  AFG2A (100934023): ATPase family protein 2 homolog isoform X1 [K14575]
  AK6 (100917822): adenylate kinase isoenzyme 6 isoform X1 [K18532; EC 2.7.4.3]
  RIOK1 (100928185): serine/threonine-protein kinase RIO1 [K07178; EC 2.7.11.1]
  RIOK2 (100924717): serine/threonine-protein kinase RIO2 [K07179; EC 2.7.11.1]
  111720237: 5S ribosomal RNA [K01981]
  111720978: 5S ribosomal RNA [K01981]
  111720476: small nucleolar RNA U3 [K14483]
  111720478: small nucleolar RNA U3 [K14483]
  111720480: small nucleolar RNA U3 [K14483]
  111720481: small nucleolar RNA U3 [K14483]
  111720482: small nucleolar RNA U3 [K14483]
  111721000: small nucleolar RNA U3 [K14483]
  116419154: small nucleolar RNA U3 [K14483]
